DNA replication in Proteus myxofaciens ATCC 19692

Class: Genetic information processing. Proteins placed by automatic annotation (unreviewed entries).

Member: ribonucleoside-diphosphate reductase (EC 1.17.4.1). Genes: M983_2549 (A0A198FHC0), M983_2548 (A0A198FJD8), M983_0562 (A0A198GFB2)
  a 2'-deoxyribonucleoside 5'-diphosphate + [thioredoxin]-disulfide + H2O = a ribonucleoside 5'-diphosphate + [thioredoxin]-dithiol [RHEA:23252]
Other members. Genes: M983_0563 (A0A198GG40)
